FMN biosynthesis in Idiomarina loihiensis L2TR

Class: Cofactor biosynthesis. Proteins placed by automatic annotation (unreviewed entries).

Sub-pathway: FMN from riboflavin (ATP route)
Step 1 of 1: riboflavin kinase (EC 2.7.1.26); FAD synthase (EC 2.7.7.2). Genes: ribF (IL1129, Q5QZS5)
  riboflavin + ATP = FMN + ADP + H(+) [RHEA:14357]
  FMN + ATP + H(+) = FAD + diphosphate [RHEA:17237]
